Regulon: F511_09550 targets
Species: Dorcoceras hygrometricum
Database: PlantRegMap
Method: promoter scan with the factor's binding motif, no further support

Genes with the motif in their promoter (1725):
F511_00063, F511_00069, F511_00211, F511_00301, F511_00307, F511_00423, F511_00594, F511_00615, F511_00647, F511_00655, F511_00741, F511_00758, F511_00823, F511_00964, F511_00973, F511_00985, F511_01004, F511_01026, F511_01072, F511_01078, F511_01080, F511_01174, F511_01393, F511_01494, F511_01538,
F511_01588, F511_01657, F511_01659, F511_01701, F511_01721, F511_01920, F511_02004, F511_02008, F511_02011, F511_02138, F511_02170, F511_02173, F511_02246, F511_02258, F511_02274, F511_02276, F511_02279, F511_02332, F511_02394, F511_02407, F511_02512, F511_02539, F511_02579, F511_02659, F511_02683,
F511_02709, F511_02720, F511_02793, F511_02806, F511_02900, F511_03134, F511_03153, F511_03178, F511_03207, F511_03209, F511_03265, F511_03284, F511_03382, F511_03399, F511_03426, F511_03435, F511_03452, F511_03462, F511_03479, F511_03510, F511_03536, F511_03554, F511_03555, F511_03560, F511_03572,
F511_03645, F511_03688, F511_03710, F511_03716, F511_03718, F511_03722, F511_03779, F511_03865, F511_03925, F511_03929, F511_03942, F511_03955, F511_03967, F511_04023, F511_04130, F511_04135, F511_04235, F511_04273, F511_04274, F511_04280, F511_04286, F511_04287, F511_04292, F511_04294, F511_04300,
F511_04336, F511_04346, F511_04371, F511_04380, F511_04431, F511_04447, F511_04462, F511_04490, F511_04508, F511_04527, F511_04555, F511_04573, F511_04653, F511_04710, F511_04785, F511_04809, F511_04848, F511_04860, F511_04967, F511_05022, F511_05039, F511_05072, F511_05093, F511_05100, F511_05364,
F511_05387, F511_05394, F511_05413, F511_05426, F511_05438, F511_05535, F511_05567, F511_05571, F511_05609, F511_05615, F511_05642, F511_05659, F511_05758, F511_05798, F511_05860, F511_05950, F511_06076, F511_06115, F511_06122, F511_06137, F511_06164, F511_06243, F511_06254, F511_06287, F511_06297,
F511_06301, F511_06361, F511_06429, F511_06448, F511_06455, F511_06513, F511_06542, F511_06543, F511_06548, F511_06591, F511_06592, F511_06617, F511_06632, F511_06673, F511_06707, F511_06797, F511_06822, F511_06826, F511_06885, F511_06922, F511_06956, F511_06957, F511_06964, F511_06971, F511_07041,
F511_07047, F511_07061, F511_07142, F511_07144, F511_07187, F511_07194, F511_07256, F511_07283, F511_07317, F511_07421, F511_07501, F511_07502, F511_07513, F511_07514, F511_07616, F511_07621, F511_07647, F511_07768, F511_07847, F511_07849, F511_07856, F511_07879, F511_07940, F511_07973, F511_08048,
F511_08054, F511_08062, F511_08134, F511_08304, F511_08311, F511_08319, F511_08320, F511_08434, F511_08473, F511_08490, F511_08491, F511_08496, F511_08513, F511_08527, F511_08534, F511_08543, F511_08636, F511_08639, F511_08673, F511_08677, F511_08684, F511_08691, F511_08726, F511_08830, F511_08844,
F511_08845, F511_08856, F511_08863, F511_08864, F511_08889, F511_08919, F511_08928, F511_09011, F511_09024, F511_09047, F511_09074, F511_09077, F511_09096, F511_09125, F511_09143, F511_09145, F511_09154, F511_09155, F511_09177, F511_09204, F511_09251, F511_09269, F511_09271, F511_09294, F511_09298,
F511_09311, F511_09326, F511_09371, F511_09372, F511_09384, F511_09393, F511_09410, F511_09419, F511_09433, F511_09446, F511_09502, F511_09561, F511_09563, F511_09636, F511_09677, F511_09687, F511_09688, F511_09717, F511_09726, F511_09727, F511_09761, F511_09778, F511_09790, F511_09800, F511_09802,
F511_09830, F511_09954, F511_09974, F511_09993, F511_10033, F511_10101, F511_10127, F511_10135, F511_10156, F511_10158, F511_10228, F511_10286, F511_10306, F511_10336, F511_10363, F511_10366, F511_10387, F511_10390, F511_10429, F511_10472, F511_10531, F511_10540, F511_10587, F511_10648, F511_10660,
F511_10681, F511_10705, F511_10712, F511_10719, F511_10734, F511_10778, F511_10895, F511_10934, F511_10974, F511_11049, F511_11050, F511_11084, F511_11091, F511_11102, F511_11104, F511_11129, F511_11137, F511_11141, F511_11146, F511_11157, F511_11173, F511_11174, F511_11201, F511_11217, F511_11218,
F511_11284, F511_11306, F511_11318, F511_11505, F511_11528, F511_11576, F511_11671, F511_11695, F511_11717, F511_11722, F511_11745, F511_11753, F511_11827, F511_11861, F511_11884, F511_11900, F511_11957, F511_11978, F511_11996, F511_12015, F511_12026, F511_12029, F511_12055, F511_12164, F511_12232,
F511_12263, F511_12293, F511_12377, F511_12383, F511_12438, F511_12450, F511_12519, F511_12535, F511_12575, F511_12596, F511_12627, F511_12645, F511_12693, F511_12706, F511_12843, F511_12890, F511_12917, F511_12928, F511_12935, F511_13028, F511_13092, F511_13093, F511_13189, F511_13199, F511_13274,
F511_13314, F511_13339, F511_13359, F511_13409, F511_13449, F511_13457, F511_13545, F511_13549, F511_13603, F511_13763, F511_13787, F511_13791, F511_13828, F511_13842, F511_13863, F511_13875, F511_13887, F511_13940, F511_13962, F511_13963, F511_14044, F511_14098, F511_14114, F511_14115, F511_14116,
F511_14119, F511_14156, F511_14169, F511_14191, F511_14216, F511_14230, F511_14278, F511_14292, F511_14300, F511_14302, F511_14316, F511_14371, F511_14467, F511_14468, F511_14474, F511_14492, F511_14522, F511_14557, F511_14567, F511_14603, F511_14623, F511_14625, F511_14628, F511_14638, F511_14652,
F511_14704, F511_14713, F511_14762, F511_14765, F511_14814, F511_14847, F511_14857, F511_14861, F511_14874, F511_14885, F511_14917, F511_15013, F511_15037, F511_15139, F511_15159, F511_15167, F511_15188, F511_15200, F511_15266, F511_15268, F511_15327, F511_15350, F511_15366, F511_15395, F511_15435,
F511_15441, F511_15497, F511_15527, F511_15531, F511_15541, F511_15585, F511_15589, F511_15592, F511_15670, F511_15694, F511_15707, F511_15758, F511_15772, F511_15777, F511_15814, F511_15823, F511_15830, F511_15833, F511_15846, F511_15866, F511_15869, F511_15995, F511_16052, F511_16063, F511_16067,
F511_16069, F511_16095, F511_16100, F511_16120, F511_16123, F511_16161, F511_16169, F511_16190, F511_16197, F511_16228, F511_16316, F511_16320, F511_16323, F511_16331, F511_16336, F511_16365, F511_16400, F511_16405, F511_16410, F511_16428, F511_16464, F511_16465, F511_16500, F511_16536, F511_16595,
F511_16596, F511_16612, F511_16629, F511_16688, F511_16690, F511_16705, F511_16733, F511_16763, F511_16765, F511_16768, F511_16833, F511_16841, F511_16889, F511_16920, F511_16948, F511_16957, F511_16959, F511_16969, F511_16995, F511_17010, F511_17074, F511_17087, F511_17089, F511_17115, F511_17122,
F511_17139, F511_17176, F511_17177, F511_17193, F511_17195, F511_17199, F511_17214, F511_17235, F511_17246, F511_17248, F511_17255, F511_17266, F511_17293, F511_17346, F511_17353, F511_17354, F511_17377, F511_17424, F511_17451, F511_17474, F511_17490, F511_17505, F511_17650, F511_17673, F511_17696,
F511_17703, F511_17730, F511_17731, F511_17734, F511_17778, F511_17857, F511_17884, F511_17909, F511_17930, F511_17937, F511_17948, F511_17968, F511_17971, F511_17980, F511_18009, F511_18023, F511_18040, F511_18090, F511_18124, F511_18133, F511_18144, F511_18190, F511_18201, F511_18226, F511_18298,
F511_18345, F511_18354, F511_18410, F511_18438, F511_18458, F511_18464, F511_18500, F511_18556, F511_18570, F511_18595, F511_18605, F511_18620, F511_18688, F511_18736, F511_18781, F511_18799, F511_18844, F511_18933, F511_19076, F511_19103, F511_19179, F511_19222, F511_19231, F511_19239, F511_19263,
F511_19276, F511_19301, F511_19378, F511_19404, F511_19465, F511_19508, F511_19512, F511_19536, F511_19537, F511_19584, F511_19673, F511_19749, F511_19766, F511_19792, F511_19793, F511_19817, F511_19818, F511_19820, F511_19828, F511_19847, F511_19877, F511_19886, F511_19887, F511_19905, F511_19954,
F511_19956, F511_19980, F511_19987, F511_20038, F511_20116, F511_20117, F511_20142, F511_20144, F511_20150, F511_20157, F511_20181, F511_20237, F511_20274, F511_20309, F511_20332, F511_20417, F511_20468, F511_20485, F511_20487, F511_20571, F511_20599, F511_20637, F511_20666, F511_20688, F511_20701,
F511_20727, F511_20742, F511_20757, F511_20780, F511_20805, F511_20812, F511_20900, F511_20955, F511_20970, F511_20986, F511_20990, F511_21036, F511_21054, F511_21058, F511_21060, F511_21074, F511_21087, F511_21116, F511_21119, F511_21142, F511_21143, F511_21146, F511_21167, F511_21240, F511_21249,
F511_21258, F511_21261, F511_21269, F511_21380, F511_21419, F511_21535, F511_21556, F511_21564, F511_21619, F511_21623, F511_21629, F511_21669, F511_21682, F511_21758, F511_21770, F511_21800, F511_21837, F511_21853, F511_21854, F511_21905, F511_21917, F511_22012, F511_22081, F511_22098, F511_22113,
F511_22119, F511_22149, F511_22174, F511_22233, F511_22242, F511_22265, F511_22284, F511_22304, F511_22314, F511_22320, F511_22369, F511_22374, F511_22378, F511_22418, F511_22426, F511_22446, F511_22489, F511_22519, F511_22625, F511_22635, F511_22662, F511_22693, F511_22752, F511_22775, F511_22783,
F511_22804, F511_22822, F511_22994, F511_23054, F511_23144, F511_23173, F511_23201, F511_23286, F511_23301, F511_23339, F511_23413, F511_23437, F511_23446, F511_23449, F511_23512, F511_23554, F511_23565, F511_23571, F511_23581, F511_23587, F511_23589, F511_23591, F511_23756, F511_23761, F511_23773,
F511_23776, F511_23781, F511_23814, F511_23827, F511_23855, F511_23867, F511_23905, F511_23923, F511_23930, F511_23944, F511_23948, F511_23981, F511_23997, F511_24030, F511_24031, F511_24032, F511_24041, F511_24072, F511_24112, F511_24115, F511_24130, F511_24131, F511_24137, F511_24146, F511_24167,
F511_24168, F511_24195, F511_24270, F511_24275, F511_24280, F511_24295, F511_24315, F511_24364, F511_24367, F511_24401, F511_24430, F511_24458, F511_24484, F511_24490, F511_24491, F511_24504, F511_24525, F511_24539, F511_24570, F511_24576, F511_24613, F511_24617, F511_24670, F511_24730, F511_24819,
F511_24824, F511_24830, F511_24833, F511_24866, F511_24881, F511_24884, F511_24914, F511_24941, F511_24961, F511_24963, F511_24965, F511_25005, F511_25013, F511_25021, F511_25023, F511_25074, F511_25080, F511_25174, F511_25181, F511_25270, F511_25280, F511_25323, F511_25352, F511_25412, F511_25416,
F511_25466, F511_25496, F511_25537, F511_25571, F511_25599, F511_25653, F511_25671, F511_25776, F511_25790, F511_25806, F511_25846, F511_25854, F511_25895, F511_25899, F511_25915, F511_25916, F511_25934, F511_25956, F511_25965, F511_25997, F511_26033, F511_26160, F511_26203, F511_26213, F511_26246,
F511_26253, F511_26267, F511_26269, F511_26271, F511_26274, F511_26277, F511_26279, F511_26359, F511_26430, F511_26459, F511_26460, F511_26489, F511_26537, F511_26547, F511_26608, F511_26615, F511_26621, F511_26708, F511_26709, F511_26758, F511_26761, F511_26772, F511_26784, F511_26802, F511_26810,
F511_26850, F511_26851, F511_26863, F511_26872, F511_26901, F511_26905, F511_26913, F511_26934, F511_26946, F511_26973, F511_26976, F511_27021, F511_27045, F511_27054, F511_27074, F511_27101, F511_27134, F511_27157, F511_27175, F511_27176, F511_27190, F511_27209, F511_27243, F511_27291, F511_27306,
F511_27308, F511_27356, F511_27479, F511_27484, F511_27514, F511_27585, F511_27599, F511_27649, F511_27656, F511_27668, F511_27670, F511_27683, F511_27689, F511_27704, F511_27730, F511_27735, F511_27741, F511_27742, F511_27748, F511_27842, F511_27851, F511_27876, F511_27888, F511_27924, F511_27943,
F511_27944, F511_27957, F511_27967, F511_28024, F511_28093, F511_28131, F511_28140, F511_28146, F511_28153, F511_28275, F511_28278, F511_28341, F511_28350, F511_28400, F511_28411, F511_28427, F511_28430, F511_28434, F511_28542, F511_28587, F511_28594, F511_28596, F511_28618, F511_28625, F511_28630,
F511_28642, F511_28669, F511_28671, F511_28712, F511_28717, F511_28724, F511_28731, F511_28732, F511_28771, F511_28780, F511_28781, F511_28785, F511_28796, F511_28831, F511_28851, F511_28953, F511_28985, F511_29020, F511_29032, F511_29052, F511_29098, F511_29101, F511_29119, F511_29145, F511_29168,
F511_29240, F511_29268, F511_29287, F511_29288, F511_29299, F511_29321, F511_29357, F511_29363, F511_29394, F511_29432, F511_29441, F511_29449, F511_29453, F511_29465, F511_29490, F511_29500, F511_29515, F511_29544, F511_29564, F511_29587, F511_29618, F511_29653, F511_29666, F511_29669, F511_29676,
F511_29702, F511_29703, F511_29735, F511_29739, F511_29819, F511_29833, F511_29871, F511_29885, F511_29944, F511_29952, F511_29967, F511_29975, F511_29986, F511_30040, F511_30048, F511_30057, F511_30066, F511_30068, F511_30081, F511_30124, F511_30145, F511_30154, F511_30178, F511_30222, F511_30232,
F511_30249, F511_30310, F511_30331, F511_30345, F511_30346, F511_30412, F511_30430, F511_30440, F511_30454, F511_30455, F511_30482, F511_30493, F511_30513, F511_30550, F511_30573, F511_30611, F511_30619, F511_30630, F511_30672, F511_30753, F511_30783, F511_30811, F511_30876, F511_30906, F511_30913,
F511_30915, F511_30918, F511_30940, F511_30955, F511_30976, F511_30980, F511_30999, F511_31002, F511_31005, F511_31013, F511_31017, F511_31054, F511_31089, F511_31143, F511_31151, F511_31182, F511_31217, F511_31218, F511_31227, F511_31262, F511_31293, F511_31299, F511_31300, F511_31316, F511_31366,
F511_31373, F511_31435, F511_31437, F511_31498, F511_31509, F511_31523, F511_31597, F511_31623, F511_31638, F511_31646, F511_31660, F511_31678, F511_31698, F511_31730, F511_31757, F511_31766, F511_31810, F511_31817, F511_31844, F511_31857, F511_31858, F511_31864, F511_31887, F511_31899, F511_31923,
F511_31966, F511_31970, F511_31972, F511_31977, F511_31978, F511_31992, F511_32031, F511_32035, F511_32054, F511_32055, F511_32089, F511_32097, F511_32157, F511_32158, F511_32163, F511_32172, F511_32215, F511_32294, F511_32347, F511_32351, F511_32372, F511_32386, F511_32430, F511_32432, F511_32450,
F511_32501, F511_32504, F511_32516, F511_32570, F511_32590, F511_32607, F511_32677, F511_32696, F511_32741, F511_32805, F511_32812, F511_32816, F511_32817, F511_32840, F511_32853, F511_32879, F511_32925, F511_32976, F511_32980, F511_33011, F511_33024, F511_33030, F511_33036, F511_33090, F511_33117,
F511_33123, F511_33124, F511_33133, F511_33233, F511_33243, F511_33256, F511_33268, F511_33278, F511_33301, F511_33332, F511_33363, F511_33375, F511_33402, F511_33501, F511_33507, F511_33575, F511_33581, F511_33583, F511_33611, F511_33711, F511_33761, F511_33807, F511_33843, F511_33845, F511_33846,
F511_33873, F511_33875, F511_33900, F511_33909, F511_33910, F511_33911, F511_33916, F511_33972, F511_33982, F511_34000, F511_34078, F511_34086, F511_34110, F511_34121, F511_34147, F511_34148, F511_34165, F511_34244, F511_34289, F511_34368, F511_34373, F511_34391, F511_34393, F511_34411, F511_34417,
F511_34431, F511_34437, F511_34462, F511_34463, F511_34469, F511_34485, F511_34508, F511_34509, F511_34537, F511_34562, F511_34567, F511_34577, F511_34591, F511_34660, F511_34696, F511_34701, F511_34719, F511_34722, F511_34757, F511_34773, F511_34795, F511_34798, F511_34831, F511_34837, F511_34850,
F511_34851, F511_34859, F511_34877, F511_34890, F511_34894, F511_34934, F511_34992, F511_35018, F511_35050, F511_35059, F511_35061, F511_35065, F511_35163, F511_35172, F511_35181, F511_35195, F511_35245, F511_35268, F511_35272, F511_35273, F511_35279, F511_35292, F511_35304, F511_35309, F511_35330,
F511_35362, F511_35366, F511_35386, F511_35458, F511_35468, F511_35540, F511_35546, F511_35582, F511_35643, F511_35646, F511_35653, F511_35657, F511_35740, F511_35766, F511_35790, F511_35835, F511_35844, F511_35848, F511_35852, F511_35854, F511_35857, F511_35898, F511_35937, F511_35975, F511_35976,
F511_35978, F511_35979, F511_36056, F511_36083, F511_36111, F511_36191, F511_36269, F511_36276, F511_36280, F511_36311, F511_36346, F511_36354, F511_36360, F511_36384, F511_36388, F511_36402, F511_36417, F511_36498, F511_36501, F511_36517, F511_36554, F511_36556, F511_36569, F511_36586, F511_36587,
F511_36588, F511_36597, F511_36600, F511_36657, F511_36691, F511_36701, F511_36714, F511_36715, F511_36726, F511_36729, F511_36806, F511_36813, F511_36818, F511_36916, F511_36918, F511_36930, F511_36936, F511_36945, F511_36982, F511_36997, F511_37048, F511_37049, F511_37051, F511_37118, F511_37139,
F511_37151, F511_37162, F511_37166, F511_37172, F511_37191, F511_37201, F511_37202, F511_37260, F511_37269, F511_37304, F511_37316, F511_37345, F511_37399, F511_37442, F511_37445, F511_37469, F511_37500, F511_37509, F511_37510, F511_37515, F511_37532, F511_37541, F511_37560, F511_37621, F511_37634,
F511_37638, F511_37654, F511_37673, F511_37675, F511_37696, F511_37730, F511_37733, F511_37760, F511_37762, F511_37771, F511_37795, F511_37811, F511_37864, F511_37868, F511_37918, F511_37931, F511_37945, F511_37968, F511_37991, F511_38007, F511_38010, F511_38043, F511_38057, F511_38085, F511_38088,
F511_38089, F511_38107, F511_38108, F511_38114, F511_38212, F511_38220, F511_38259, F511_38292, F511_38359, F511_38362, F511_38363, F511_38380, F511_38385, F511_38392, F511_38400, F511_38430, F511_38431, F511_38440, F511_38466, F511_38469, F511_38495, F511_38528, F511_38542, F511_38566, F511_38650,
F511_38667, F511_38679, F511_38804, F511_38807, F511_38822, F511_38838, F511_38992, F511_38995, F511_39024, F511_39084, F511_39087, F511_39088, F511_39107, F511_39129, F511_39140, F511_39201, F511_39237, F511_39251, F511_39347, F511_39396, F511_39425, F511_39430, F511_39449, F511_39459, F511_39506,
F511_39507, F511_39509, F511_39515, F511_39533, F511_39567, F511_39578, F511_39597, F511_39635, F511_39646, F511_39661, F511_39691, F511_39705, F511_39710, F511_39715, F511_39740, F511_39793, F511_39863, F511_39890, F511_39913, F511_39927, F511_39959, F511_39973, F511_39986, F511_40011, F511_40022,
F511_40030, F511_40060, F511_40064, F511_40068, F511_40091, F511_40129, F511_40142, F511_40204, F511_40219, F511_40230, F511_40256, F511_40333, F511_40368, F511_40375, F511_40388, F511_40449, F511_40483, F511_40491, F511_40525, F511_40537, F511_40579, F511_40666, F511_40743, F511_40761, F511_40771,
F511_40787, F511_40796, F511_40800, F511_40803, F511_40820, F511_40839, F511_40849, F511_40855, F511_40903, F511_40930, F511_40940, F511_40978, F511_41008, F511_41010, F511_41041, F511_41055, F511_41057, F511_41079, F511_41082, F511_41088, F511_41098, F511_41132, F511_41155, F511_41172, F511_41189,
F511_41226, F511_41238, F511_41245, F511_41333, F511_41337, F511_41341, F511_41357, F511_41358, F511_41403, F511_41419, F511_41437, F511_41446, F511_41471, F511_41497, F511_41568, F511_41659, F511_41672, F511_41681, F511_41691, F511_41693, F511_41699, F511_41720, F511_41753, F511_41763, F511_41783,
F511_41792, F511_41807, F511_41811, F511_41814, F511_41821, F511_41831, F511_41832, F511_41846, F511_41857, F511_41860, F511_41927, F511_41969, F511_41984, F511_41995, F511_42046, F511_42073, F511_42096, F511_42113, F511_42130, F511_42169, F511_42184, F511_42188, F511_42189, F511_42208, F511_42218,
F511_42231, F511_42280, F511_42288, F511_42302, F511_42317, F511_42330, F511_42387, F511_42400, F511_42404, F511_42433, F511_42478, F511_42488, F511_42497, F511_42530, F511_42534, F511_42556, F511_42578, F511_42608, F511_42616, F511_42646, F511_42652, F511_42662, F511_42674, F511_42687, F511_42689,
F511_42698, F511_42740, F511_42752, F511_42764, F511_42779, F511_42782, F511_42783, F511_42799, F511_42802, F511_42819, F511_42825, F511_42828, F511_42836, F511_42840, F511_42858, F511_42874, F511_42910, F511_42947, F511_42950, F511_42969, F511_42986, F511_42995, F511_42999, F511_43008, F511_43033,
F511_43035, F511_43088, F511_43107, F511_43119, F511_43136, F511_43147, F511_43185, F511_43199, F511_43211, F511_43212, F511_43226, F511_43235, F511_43243, F511_43256, F511_43261, F511_43266, F511_43284, F511_43285, F511_43293, F511_43306, F511_43312, F511_43410, F511_43424, F511_43430, F511_43454,
F511_43496, F511_43536, F511_43585, F511_43587, F511_43600, F511_43628, F511_43645, F511_43659, F511_43673, F511_43679, F511_43696, F511_43708, F511_43754, F511_43776, F511_43777, F511_43790, F511_43803, F511_43897, F511_43944, F511_43961, F511_44000, F511_44015, F511_44036, F511_44038, F511_44073,
F511_44075, F511_44088, F511_44101, F511_44178, F511_44205, F511_44213, F511_44220, F511_44244, F511_44274, F511_44303, F511_44329, F511_44364, F511_44385, F511_44386, F511_44388, F511_44411, F511_44433, F511_44470, F511_44481, F511_44482, F511_44496, F511_44559, F511_44569, F511_44577, F511_44610,
F511_44623, F511_44635, F511_44642, F511_44673, F511_44681, F511_44725, F511_44728, F511_44729, F511_44911, F511_44924, F511_44958, F511_44991, F511_44995, F511_44998, F511_45031, F511_45034, F511_45055, F511_45096, F511_45119, F511_45123, F511_45258, F511_45318, F511_45348, F511_45376, F511_45387,
F511_45423, F511_45460, F511_45499, F511_45663, F511_45664, F511_45744, F511_45756, F511_45878, F511_46011, F511_46130, F511_46189, F511_46192, F511_46210, F511_46317, F511_46335, F511_46437, F511_46462, F511_46534, F511_46643, F511_46666, F511_46870, F511_47039, F511_47120, F511_47142, F511_47166
